Organism: Prasinoderma coloniale
Source: MapMan bin assignment (PLAZA 5.0)

Glucan, water dikinase (1):
PRCOL_00000768

Phosphoglucan, water dikinase (1):
PRCOL_00000902

MapMan bin: Carbohydrate metabolism > starch metabolism > degradation > phosphorylation
Identifier: 3.2.3.1
Parent bin: Carbohydrate metabolism > starch metabolism > degradation
Child terms with annotated genes: Carbohydrate metabolism > starch metabolism > degradation > phosphorylation > glucan, water dikinase (GWD) (1); Carbohydrate metabolism > starch metabolism > degradation > phosphorylation > phosphoglucan, water dikinase (PWD) (1)
